Pyrimidine degradation in Pusillibacter faecalis MM59

Genome GCF_018408705.1 (Clostridia); 5 of 7 orthologous groups present.

- PncA, Ureidoacrylate amidohydrolase (COG1335; EC 3.5.1.110): KJS55_RS13830 (WP_187030655.1, 181 aa)
- RidA, Enamine deaminase RidA (COG0251; EC 3.5.99.10): KJS55_RS04220 (WP_213542756.1, 129 aa)
- NfnB, Malonic semialdehyde reductase (COG0778; EC 1.1.1.298): KJS55_RS01700 (WP_187031211.1, 174 aa), KJS55_RS03100 (WP_213542625.1, 225 aa), KJS55_RS09885 (WP_213543261.1, 289 aa)
- YdfG, 3-hydroxy acid dehydrogenase (COG4221; 1.1.1.298;EC 1.1.1.381): KJS55_RS13935 (WP_213543578.1, 284 aa)
- RutF, NADH-flavin reductase (COG1853; EC 1.5.1.42): KJS55_RS11900 (WP_213543376.1, 155 aa), KJS55_RS13820 (WP_187030653.1, 167 aa)
Not found in this genome: SsuD (COG2141), UraA (COG2233)
